Pathway: MAPK signaling pathway - Dasypus novemcinctus (nine-banded armadillo)
KEGG pathway dnm04010
Organism: Dasypus novemcinctus (nine-banded armadillo) (Eukaryotes > Animals > Mammals > other Eutheria)
Genes are placed on KEGG's reference pathway by orthology. The organism may not use every step.
Class: Environmental Information Processing > Signal transduction

The mitogen-activated protein kinase (MAPK) cascade is a highly conserved module that is involved in various cellular functions, including cell proliferation, differentiation and migration. Mammals express at least four distinctly regulated groups of MAPKs, extracellular signal-related kinases (ERK)-1/2, Jun amino-terminal kinases (JNK1/2/3), p38 proteins (p38alpha/beta/gamma/delta) and ERK5, that are activated by specific MAPKKs: MEK1/2 for ERK1/2, MKK3/6 for the p38, MKK4/7 (JNKK1/2) for the JNKs, and MEK5 for ERK5. Each MAPKK, however, can be activated by more than one MAPKKK, increasing the complexity and diversity of MAPK signalling. Presumably each MAPKKK confers responsiveness to distinct stimuli. For example, activation of ERK1/2 by growth factors depends on the MAPKKK c-Raf, but other MAPKKKs may activate ERK1/2 in response to pro-inflammatory stimuli.

Interactions and regulation (reference wiring, genes placed by orthology):
- Key: -> activation, -| inhibition, => induced expression, =| repressed expression, --- binding, -+- dissociation, ..> indirect effect, -/- lost interaction, ... state change.
- 3',5'-Cyclic AMP -> RAPGEF2; PRKACB/PRKACA/101413809 [PKA]
- RAPGEF2 -> HRAS group (HRAS, KRAS, NRAS, RRAS, RRAS2, MRAS, 101414240 [NRAS])
- HRAS group -> BRAF; RAF1; ARAF
- HRAS group is linked to MAP3K1 (relation type not given)
- ARAF -> MAP2K1; MAP2K2 (phosphorylation)
- MAP2K2 phosphorylates MAPK1/MAPK3
- MAPK1/MAPK3 --- LAMTOR3/101445359 [LAMTOR3]
- MAPK1/MAPK3 phosphorylates MAPT, STMN1, PLA2G4B group (PLA2G4B, PLA2G4F, PLA2G4D, PLA2G4E, PLA2G4A), MKNK1/MKNK2, RPS6KA3 group (RPS6KA3, RPS6KA6, RPS6KA2, RPS6KA1), ELK1, ELK4 and the complex of MYC + MAX/101436647 [MAX]/111761346 [MAX]
- LAMTOR3/101445359 [LAMTOR3] --- MAP2K1; MAP2K2
- MAP2K1 phosphorylates MAPK1/MAPK3
- RPS6KA3 group phosphorylates ATF4/101410879 [ATF4]
- MKNK1/MKNK2 phosphorylates ATF4/101410879 [ATF4]
- RAF1 phosphorylates MAP2K1 and MAP2K2
- BRAF phosphorylates MAP2K1 and MAP2K2
- MAP3K1 phosphorylates CHUK/IKBKB/IKBKG, MAP2K4, MAP2K1 and MAP2K2
- CHUK/IKBKB/IKBKG ..> NFKB1 group (NFKB1, NFKB2, RELA, RELB)
- MAP2K4 --- CRK/CRKL; FLNA; ARRB1/ARRB2
- MAP2K4 phosphorylates MAPK10/MAPK8/MAPK9
- MAPK10/MAPK8/MAPK9 --- CRK/CRKL
- MAPK10/MAPK8/MAPK9 phosphorylates JUN/FOS, ELK1 and TP53
- MAPK10/MAPK8/MAPK9 -| NFATC1; NFATC3 (phosphorylation)
- PRKACB/PRKACA/101413809 [PKA] phosphorylates RAP1A group (RAP1A, RAP1B, 101412472 [RAP1A], 101431477 [RAP1B])
- RAP1A group -> BRAF
- Diacylglycerol -> PRKCA/PRKCB/PRKCG; PRKACB/PRKACA/101413809 [PKA]
- PRKCA/PRKCB/PRKCG phosphorylates HRAS group and RAF1
- CACNA1A group (CACNA1A, CACNA1C, CACNA1D, CACNA1E, CACNA1F, CACNA1G, CACNA1I, CACNA1S, CACNA2D1, CACNA2D2, CACNA2D3, CACNA2D4, CACNB1, CACNB2, CACNB3, CACNB4, CACNG1, CACNG2, CACNG3, CACNG4, CACNG5, CACNG6, CACNG7, CACNG8) is linked to RASGRF1/RASGRF2 and RASGRP1 group (RASGRP1, RASGRP2, RASGRP3, RASGRP4) via Calcium cation
- RASGRP1 group -> HRAS group
- RASGRF1/RASGRF2 -> HRAS group
- EGF group (EGF, TGFA, EREG, AREG, FGF1, FGF2, FGF9, FGF4, FGF3, FGF8, FGF16, FGF18, FGF5, FGF7, FGF17, FGF10, FGF6, FGF20, FGF19, FGF21, FGF23, NGF, BDNF, NTF3, NTF4, IGF1, IGF2, PDGFA, PDGFB, PDGFD, PDGFC, CSF1, KITLG, FLT3LG, VEGFA, PGF, VEGFC, VEGFD, HGF, ANGPT1, ANGPT2, ANGPT4, EFNA4, EFNA3, EFNA1, EFNA5, GDNF, NRTN, ARTN, PSPN) -> EGFR group (EGFR, ERBB2, ERBB3, ERBB4, FGFR1, FGFR2, FGFR3, FGFR4, NGFR, NTRK1, NTRK2, INSR, IGF1R, PDGFRA, PDGFRB, CSF1R, KIT, FLT3, FLT1, FLT4, KDR, MET, TEK, EPHA2, RET)
- GNA12/GNG12 -> RASA2
- RASA2 -| HRAS group
- SOS2 --- GRB2
- SOS2 -> HRAS group
- GRB2 --- EGFR group
- NF1 -| HRAS group
- RASA1 -| HRAS group
- PTPRR group (PTPRR, PTPN5, PTPN7, DUSP3) -| MAPK1/MAPK3 (dephosphorylation)
- DUSP1 group (DUSP1, DUSP7, DUSP16, DUSP8, DUSP5, DUSP6, DUSP10, 101433158 [DUSP2S]) -| MAPK1/MAPK3 (dephosphorylation)
- HSPA8 group (HSPA8, HSPA6, 101419752 [HSPA1_6_8], 101420025 [HSPA1_6_8]) -| MAPK10/MAPK8/MAPK9
- PPP3CC group (PPP3CC, PPP3CA, PPP3CB, PPP3R2) dephosphorylates NFATC1 and NFATC3
- the complex of SRF + ELK4 + ELK1 => FOS
- SRF --- ELK1; ELK4
- RAC1 group (RAC1, CDC42, RAC2, RAC3) -> MAP3K1; PAK1/PAK2
- PAK1/PAK2 phosphorylates MAP3K2/MAP3K3
- MAP4K4 phosphorylates MAP3K1
- MAP4K3 phosphorylates MAP3K1
- MAP3K9/MAP3K10/MAP3K21 phosphorylates MAP2K7
- MAP2K7 phosphorylates MAPK10/MAPK8/MAPK9
- MAP3K8 phosphorylates MAP3K14, CHUK/IKBKB/IKBKG, MAP2K1 and MAP2K2
- MAP3K14 ..> NFKB1 group
- MAP3K14 phosphorylates CHUK/IKBKB/IKBKG
- PPM1A -| MAP2K6; MAP2K7; MAP2K4 (dephosphorylation)
- MAP2K6 phosphorylates MAPK12 group (MAPK12, MAPK11, MAPK14, MAPK13)
- MAPK12 group phosphorylates ATF2, ELK1, TP53, ELK4, DDIT3, MAX/101436647 [MAX]/111761346 [MAX], MEF2C, MAPKAPK5, MAPKAPK2/MAPKAPK3, RPS6KA5/RPS6KA4 and CDC25B
- RPS6KA5/RPS6KA4 phosphorylates ATF4/101410879 [ATF4]
- MAPKAPK2/MAPKAPK3 phosphorylates HSPB1 and ATF4/101410879 [ATF4]
- MAPKAPK5 phosphorylates HSPB1
- MAPK8IP1/MAPK8IP2 --- MAPK10/MAPK8/MAPK9; MAP2K7; MAP3K11; MAP4K1
- MAP4K1 phosphorylates MAP3K11
- MAP3K11 phosphorylates MAP2K7
- DUSP7 group (DUSP7, DUSP16, DUSP8, DUSP5, DUSP10, 101433158 [DUSP2S]) -| MAPK10/MAPK8/MAPK9; MAPK12 group (dephosphorylation)
- MECOM -| MAPK10/MAPK8/MAPK9
- TNF -> TNFRSF1A
- TNFRSF1A is linked to TRADD (relation type not given)
- TRADD -> TRAF2
- TRADD -> CASP3 (indirect effect)
- CASP3 -> STK4/STK3; PAK1/PAK2; MAP3K1
- TRAF2 -> MAP4K2; MAP3K5; MAP3K1; TAB1
- TAB1 -> MAP3K7
- MAP3K7 phosphorylates MAP3K14, CHUK/IKBKB/IKBKG, MAP2K6 and NLK
- MAP3K5 phosphorylates MAP2K6
- IL1A/IL1B -> IL1R1/IL1RAP
- IL1R1/IL1RAP -> MYD88
- MYD88 -> IRAK1/IRAK4
- IRAK1/IRAK4 -> TRAF6 (indirect effect)
- TRAF6 --- TAB1
- FASLG -> FAS
- TGFB1/TGFB2/TGFB3 -> TGFBR2/TGFBR1
- Lipopolysaccharide -> 101425522 [CD14]/101428020 [CD14]
- 101425522 [CD14]/101428020 [CD14] ..> TAB1
- MAP3K12/MAP3K13 phosphorylates MAP2K7
- MAP3K20 phosphorylates MAP2K7
- MAP3K6 phosphorylates MAP2K6
- AKT2/AKT3/AKT1 -| MAP3K5; MAP2K4 (phosphorylation)
- PTPRR group -| MAPK10/MAPK8/MAPK9; MAPK12 group (dephosphorylation)
- GADD45A/GADD45G/GADD45B -> MAP3K4
- MAP3K4 -> MAP2K6 (phosphorylation)
- TAB2 --- TRAF6
- TAB2 -> MAP3K7
- ECSIT --- TRAF6
- TAOK3/TAOK1/TAOK2 -> MAP2K6 (phosphorylation)
- PPM1B -| MAP3K7 (dephosphorylation)
- PPP5C -| MAP3K5 (dephosphorylation)
- MAP2K5 phosphorylates MAPK7
- MAPK7 phosphorylates NR4A1

Genes:
- DUSP7 (101410635): dual specificity protein phosphatase 7 [K04459; EC 3.1.3.16, 3.1.3.48]
- MAP3K3 (101410864): mitogen-activated protein kinase kinase kinase 3 [K04421; EC 2.7.11.25]
- 101410879: cyclic AMP-dependent transcription factor ATF-4-like [K04374]
- ATF4 (101410933): cyclic AMP-dependent transcription factor ATF-4 [K04374]
- MAP3K5 (101411083): mitogen-activated protein kinase kinase kinase 5 [K04426; EC 2.7.11.25]
- HSPA8 (101411149): heat shock cognate 71 kDa protein [K03283]
- IKBKB (101411204): inhibitor of nuclear factor kappa-B kinase subunit beta isoform X1 [K07209; EC 2.7.11.10]
- MYC (101411312): myc proto-oncogene protein isoform X1 [K04377]
- PDGFRB (101411552): platelet-derived growth factor receptor beta [K05089; EC 2.7.10.1]
- TGFBR1 (101411588): TGF-beta receptor type-1 [K04674; EC 2.7.11.30]
- IRAK4 (101411653): interleukin-1 receptor-associated kinase 4 isoform X1 [K04733; EC 2.7.11.1]
- EREG (101411655): proepiregulin [K09784]
- DUSP16 (101411685): dual specificity protein phosphatase 16 [K04459; EC 3.1.3.16, 3.1.3.48]
- BRAF (101411989): LOW QUALITY PROTEIN: serine/threonine-protein kinase B-raf [K04365; EC 2.7.11.1]
- JUN (101412001): transcription factor AP-1 [K04448]
- CACNA2D4 (101412034): voltage-dependent calcium channel subunit alpha-2/delta-4 [K04861]
- NTF3 (101412042): LOW QUALITY PROTEIN: neurotrophin-3 [K04356]
- TRAF2 (101412100): TNF receptor-associated factor 2 [K03173; EC 2.3.2.27]
- KRAS (101412233): GTPase KRas isoform X4 [K07827]
- FGFR2 (101412269): fibroblast growth factor receptor 2 isoform X1 [K05093; EC 2.7.10.1]
- CACNG7 (101412293): voltage-dependent calcium channel gamma-7 subunit [K04872]
- DUSP6 (101412330): dual specificity protein phosphatase 6 [K21946; EC 3.1.3.16, 3.1.3.48]
- 101412472: Ras-related protein Rap-1A [K04353]
- CACNG8 (101412731): voltage-dependent calcium channel gamma-8 subunit [K04873]
- NR4A1 (101412781): nuclear receptor subfamily 4 group A member 1 [K04465]
- MEF2C (101412865): myocyte-specific enhancer factor 2C isoform X1 [K04454]
- TAB1 (101412966): TGF-beta-activated kinase 1 and MAP3K7-binding protein 1 isoform X1 [K04403]
- MAP4K4 (101413043): mitogen-activated protein kinase kinase kinase kinase 4 isoform X1 [K04407; EC 2.7.11.1]
- KITLG (101413067): kit ligand isoform X1 [K05461]
- FAS (101413233): tumor necrosis factor receptor superfamily member 6 isoform X1 [K04390]
- RPS6KA3 (101413415): ribosomal protein S6 kinase alpha-3 [K04373; EC 2.7.11.1]
- DUSP3 (101413705): dual specificity protein phosphatase 3 [K17614; EC 3.1.3.16, 3.1.3.48]
- 101413809: cAMP-dependent protein kinase type 2 [K04345; EC 2.7.11.11]
- NFKB2 (101413963): nuclear factor NF-kappa-B p100 subunit [K04469]
- PLA2G4B (101413986): cytosolic phospholipase A2 [K16342; EC 3.1.1.4]
- RAC3 (101414043): ras-related C3 botulinum toxin substrate 3 [K07861]
- ATF2 (101414225): cyclic AMP-dependent transcription factor ATF-2 isoform X1 [K04450]
- 101414240: LOW QUALITY PROTEIN: GTPase NRas-like [K07828]
- PDGFB (101414417): platelet-derived growth factor subunit B [K17386]
- TAOK3 (101414542): serine/threonine-protein kinase TAO3 [K04429; EC 2.7.11.1]
- HSPA6 (101414850): heat shock 70 kDa protein 6 [K03283]
- ANGPT4 (101414859): angiopoietin-4 [K05467]
- FGF23 (101415110): fibroblast growth factor 23 [K22428]
- EFNA4 (101415186): ephrin-A4 isoform X1 [K05462]
- MAPKAPK2 (101415355): MAP kinase-activated protein kinase 2 isoform X2 [K04443; EC 2.7.11.1]
- MAPK12 (101415496): mitogen-activated protein kinase 12 isoform X2 [K04441; EC 2.7.11.24]
- PDGFD (101415497): platelet-derived growth factor D isoform X1 [K05450]
- EFNA3 (101415609): ephrin-A3 isoform X1 [K05462]
- FLNA (101415610): filamin-A [K04437]
- FGF9 (101415616): fibroblast growth factor 9 [K04358]
- RAPGEF2 (101415624): rap guanine nucleotide exchange factor 2 [K08018]
- MAP2K4 (101415898): dual specificity mitogen-activated protein kinase kinase 4 isoform X1 [K04430; EC 2.7.12.2]
- MKNK1 (101416000): MAP kinase-interacting serine/threonine-protein kinase 1 isoform X1 [K04372; EC 2.7.11.1]
- EFNA1 (101416042): ephrin-A1 [K05462]
- TP53 (101416069): cellular tumor antigen p53 [K04451]
- MAP3K7 (101416090): mitogen-activated protein kinase kinase kinase 7 isoform X1 [K04427; EC 2.7.11.25]
- MAPK10 (101416102): mitogen-activated protein kinase 10 isoform X1 [K04440; EC 2.7.11.24]
- MAPK11 (101416217): mitogen-activated protein kinase 11 isoform X1 [K04441; EC 2.7.11.24]
- MAP3K10 (101416245): mitogen-activated protein kinase kinase kinase 10 [K04418; EC 2.7.11.25]
- CACNA2D3 (101416658): voltage-dependent calcium channel subunit alpha-2/delta-3 [K04860]
- MAP3K11 (101416709): mitogen-activated protein kinase kinase kinase 11 [K04419; EC 2.7.11.25]
- IGF1R (101416767): insulin-like growth factor 1 receptor [K05087; EC 2.7.10.1]
- STK4 (101416934): serine/threonine-protein kinase 4 [K04411]
- EPHA2 (101417157): ephrin type-A receptor 2 [K05103; EC 2.7.10.1]
- FASLG (101417353): tumor necrosis factor ligand superfamily member 6 [K04389]
- RELA (101417885): transcription factor p65 [K04735]
- TEK (101417906): angiopoietin-1 receptor isoform X1 [K05121; EC 2.7.10.1]
- CACNG6 (101418130): voltage-dependent calcium channel gamma-6 subunit-like [K04871]
- CACNA1D (101418484): LOW QUALITY PROTEIN: voltage-dependent L-type calcium channel subunit alpha-1D [K04851]
- FLT3LG (101418565): fms-related tyrosine kinase 3 ligand isoform X1 [K05454]
- TGFA (101418598): protransforming growth factor alpha isoform X1 [K08774]
- CACNB2 (101418675): voltage-dependent L-type calcium channel subunit beta-2 [K04863]
- VEGFA (101418722): vascular endothelial growth factor A [K05448]
- EGF (101418748): pro-epidermal growth factor isoform X1 [K04357]
- GADD45A (101418819): growth arrest and DNA damage-inducible protein GADD45 alpha [K04402]
- RPS6KA5 (101418890): ribosomal protein S6 kinase alpha-5 [K04445; EC 2.7.11.1]
- ERBB3 (101418944): LOW QUALITY PROTEIN: receptor tyrosine-protein kinase erbB-3 [K05084; EC 2.7.10.1]
- AKT2 (101419022): RAC-beta serine/threonine-protein kinase isoform X1 [K04456; EC 2.7.11.1]
- IRAK1 (101419116): interleukin-1 receptor-associated kinase 1 [K04730; EC 2.7.11.1]
- ARAF (101419167): serine/threonine-protein kinase A-Raf [K08845; EC 2.7.11.1]
- MAPK7 (101419178): mitogen-activated protein kinase 7 [K04464; EC 2.7.11.24]
- MAPT (101419371): microtubule-associated protein tau [K04380]
- STK3 (101419458): serine/threonine-protein kinase 3 [K04412]
- HRAS (101419480): GTPase HRas isoform X1 [K02833]
- 101419752: heat shock-related 70 kDa protein 2-like [K03283]
- GNG12 (101419849): guanine nucleotide-binding protein G(I)/G(S)/G(O) subunit gamma-12 [K04347]
- 101420025: heat shock 70 kDa protein 1-like [K03283]
- ELK1 (101420045): ETS domain-containing protein Elk-1 [K04375]
- PPP3CC (101420075): LOW QUALITY PROTEIN: serine/threonine-protein phosphatase 2B catalytic subunit gamma isoform [K04348; EC 3.1.3.16]
- RPS6KA4 (101420105): ribosomal protein S6 kinase alpha-4 [K16510; EC 2.7.11.1]
- VEGFC (101420406): vascular endothelial growth factor C isoform X1 [K05449]
- TNF (101420445): tumor necrosis factor [K03156]
- MAP2K7 (101420451): dual specificity mitogen-activated protein kinase kinase 7 isoform X1 [K04431; EC 2.7.12.2]
- PDGFA (101420455): platelet-derived growth factor subunit A [K04359]
- RASGRF1 (101420537): ras-specific guanine nucleotide-releasing factor 1 [K04349]
- MAP2K2 (101420546): mitogen-activated protein kinase kinase 2 [K04369; EC 2.7.12.2]
- NLK (101420847): LOW QUALITY PROTEIN: serine/threonine-protein kinase NLK [K04468; EC 2.7.11.24]
- FGF19 (101421083): fibroblast growth factor 19 [K22603]
- RAC1 (101421086): LOW QUALITY PROTEIN: ras-related C3 botulinum toxin substrate 1 [K04392]
- RAP1B (101421103): ras-related protein Rap-1b [K07836]
- RAF1 (101421211): RAF proto-oncogene serine/threonine-protein kinase isoform X1 [K04366; EC 2.7.11.1]
- CACNA1F (101421427): LOW QUALITY PROTEIN: voltage-dependent L-type calcium channel subunit alpha-1F [K04853]
- FGF4 (101421519): fibroblast growth factor 4 [K04358]
- CDC42 (101421534): cell division control protein 42 homolog isoform X1 [K04393]
- PRKCB (101421680): protein kinase C beta type isoform X1 [K19662; EC 2.7.11.13]
- MAPK8 (101421932): mitogen-activated protein kinase 8 isoform X1 [K04440; EC 2.7.11.24]
- FGF3 (101421964): fibroblast growth factor 3 [K04358]
- CACNG1 (101422036): voltage-dependent calcium channel gamma-1 subunit [K04866]
- FGF21 (101422047): fibroblast growth factor 21 [K22429]
- MAP3K13 (101422096): mitogen-activated protein kinase kinase kinase 13 isoform X1 [K04422; EC 2.7.11.25]
- GRB2 (101422156): growth factor receptor-bound protein 2 [K04364]
- MAP3K8 (101422236): mitogen-activated protein kinase kinase kinase 8 [K04415; EC 2.7.11.25]
- FGF8 (101422310): fibroblast growth factor 8 isoform X1 [K04358]
- CACNG3 (101422418): voltage-dependent calcium channel gamma-3 subunit [K04868]
- CACNG4 (101422478): voltage-dependent calcium channel gamma-4 subunit [K04869]
- HSPB1 (101422899): heat shock protein beta-1 [K04455]
- RELB (101423520): transcription factor RelB [K09253]
- FGF2 (101423570): fibroblast growth factor 2 [K18497]
- PRKACB (101423692): LOW QUALITY PROTEIN: cAMP-dependent protein kinase catalytic subunit beta [K04345; EC 2.7.11.11]
- MAPK9 (101423710): mitogen-activated protein kinase 9 [K04440; EC 2.7.11.24]
- GDNF (101423756): glial cell line-derived neurotrophic factor isoform X1 [K05452]
- MAX (101424026): protein max isoform X2 [K04453]
- CACNB1 (101424130): voltage-dependent L-type calcium channel subunit beta-1 isoform X2 [K04862]
- LAMTOR3 (101424173): ragulator complex protein LAMTOR3 [K04370]
- CACNG5 (101424235): voltage-dependent calcium channel gamma-5 subunit [K04870]
- CACNA1A (101424427): voltage-dependent P/Q-type calcium channel subunit alpha-1A [K04344]
- FLT3 (101424442): receptor-type tyrosine-protein kinase FLT3 isoform X1 [K05092; EC 2.7.10.1]
- NFATC3 (101424450): nuclear factor of activated T-cells, cytoplasmic 3 isoform X2 [K17333]
- CACNA1I (101424505): voltage-dependent T-type calcium channel subunit alpha-1I [K04856]
- NTRK2 (101424677): neurotrophic tyrosine kinase receptor type 2 [K04360; EC 2.7.10.1]
- RRAS (101424874): ras-related protein R-Ras [K07829]
- CRK (101424990): adapter molecule crk isoform X1 [K04438]
- STMN1 (101425133): stathmin [K04381]
- 101425522: monocyte differentiation antigen CD14 [K04391]
- ERBB2 (101425577): receptor tyrosine-protein kinase erbB-2 [K05083; EC 2.7.10.1]
- FGF1 (101425751): fibroblast growth factor 1 isoform X1 [K18496]
- PPP5C (101425772): serine/threonine-protein phosphatase 5 isoform X2 [K04460; EC 3.1.3.16]
- MAPK14 (101425795): mitogen-activated protein kinase 14 isoform X1 [K04441; EC 2.7.11.24]
- CACNA1E (101425824): LOW QUALITY PROTEIN: voltage-dependent R-type calcium channel subunit alpha-1E [K04852]
- NTRK1 (101425856): high affinity nerve growth factor receptor isoform X1 [K03176; EC 2.7.10.1]
- GNA12 (101425884): guanine nucleotide-binding protein subunit alpha-12 [K04346]
- DUSP1 (101426146): dual specificity protein phosphatase 1 [K21278; EC 3.1.3.16, 3.1.3.48]
- RET (101426197): proto-oncogene tyrosine-protein kinase receptor Ret isoform X2 [K05126; EC 2.7.10.1]
- CACNA2D1 (101426221): LOW QUALITY PROTEIN: voltage-dependent calcium channel subunit alpha-2/delta-1 [K04858]
- PGF (101426371): placenta growth factor isoform X2 [K16859]
- FGFR4 (101426561): fibroblast growth factor receptor 4 [K05095; EC 2.7.10.1]
- ELK4 (101426829): ETS domain-containing protein Elk-4 [K04376]
- MAPK13 (101426841): mitogen-activated protein kinase 13 isoform X2 [K04441; EC 2.7.11.24]
- KDR (101426854): vascular endothelial growth factor receptor 2 [K05098; EC 2.7.10.1]
- VEGFD (101426900): vascular endothelial growth factor D isoform X1 [K05449]
- CACNB3 (101427165): voltage-dependent L-type calcium channel subunit beta-3 isoform X1 [K04864]
- IGF2 (101427189): insulin-like growth factor 2 [K13769]
- KIT (101427287): mast/stem cell growth factor receptor Kit isoform X1 [K05091; EC 2.7.10.1]
- DDIT3 (101427474): DNA damage-inducible transcript 3 protein [K04452]
- CACNA1G (101427617): LOW QUALITY PROTEIN: voltage-dependent T-type calcium channel subunit alpha-1G [K04854]
- PPP3CA (101427629): serine/threonine-protein phosphatase 2B catalytic subunit alpha isoform isoform X1 [K04348; EC 3.1.3.16]
- FGFR1 (101427669): fibroblast growth factor receptor 1 isoform X3 [K04362; EC 2.7.10.1]
- NGFR (101427698): tumor necrosis factor receptor superfamily member 16 [K02583]
- NFATC1 (101427882): LOW QUALITY PROTEIN: nuclear factor of activated T-cells, cytoplasmic 1 [K04446]
- MAP3K14 (101428001): mitogen-activated protein kinase kinase kinase 14 [K04466; EC 2.7.11.25]
- 101428020: monocyte differentiation antigen CD14 [K04391]
- RASGRP4 (101428055): RAS guanyl-releasing protein 4 [K12363]
- FGFR3 (101428113): fibroblast growth factor receptor 3 isoform X1 [K05094; EC 2.7.10.1]
- PDGFRA (101428297): LOW QUALITY PROTEIN: platelet-derived growth factor receptor alpha [K04363; EC 2.7.10.1]
- BDNF (101428552): brain-derived neurotrophic factor [K04355]
- ARRB1 (101428693): beta-arrestin-1 isoform X5 [K04439]
- TRADD (101428737): tumor necrosis factor receptor type 1-associated DEATH domain protein [K03171]
- FGF16 (101428775): fibroblast growth factor 16 [K04358]
- AKT3 (101428799): RAC-gamma serine/threonine-protein kinase isoform X1 [K04456; EC 2.7.11.1]
- PTPN5 (101428889): tyrosine-protein phosphatase non-receptor type 5 [K18018; EC 3.1.3.48]
- NTF4 (101429084): neurotrophin-4 [K12457]
- FGF18 (101429151): fibroblast growth factor 18 [K04358]
- PLA2G4F (101429662): cytosolic phospholipase A2 zeta [K16342; EC 3.1.1.4]
- MAP2K5 (101429730): dual specificity mitogen-activated protein kinase kinase 5 [K04463; EC 2.7.12.2]
- CHUK (101429772): inhibitor of nuclear factor kappa-B kinase subunit alpha isoform X1 [K04467; EC 2.7.11.10]
- RASGRP3 (101430010): ras guanyl-releasing protein 3 isoform X1 [K12362]
- TGFBR2 (101430016): TGF-beta receptor type-2 [K04388; EC 2.7.11.30]
- MRAS (101430180): ras-related protein M-Ras [K07831]
- MAPK1 (101430570): mitogen-activated protein kinase 1 [K04371; EC 2.7.11.24]
- NRAS (101430817): GTPase NRas [K07828]
- MKNK2 (101430930): MAP kinase-interacting serine/threonine-protein kinase 2 [K04372; EC 2.7.11.1]
- PLA2G4D (101430983): LOW QUALITY PROTEIN: cytosolic phospholipase A2 delta [K16342; EC 3.1.1.4]
- CACNA1S (101431251): voltage-dependent L-type calcium channel subunit alpha-1S isoform X1 [K04857]
- RPS6KA6 (101431289): ribosomal protein S6 kinase alpha-1/2/3/6 [K04373; EC 2.7.11.1]
- CACNA1C (101431301): voltage-dependent L-type calcium channel subunit alpha-1C isoform X9 [K04850]
- MAP2K6 (101431376): dual specificity mitogen-activated protein kinase kinase 6 [K04433; EC 2.7.12.2]
- PLA2G4E (101431430): cytosolic phospholipase A2 epsilon [K16342; EC 3.1.1.4]
- 101431477: Ras-related protein Rap-1B [K07836]
- MYD88 (101431630): LOW QUALITY PROTEIN: myeloid differentiation primary response protein MyD88 [K04729]
- RAP1A (101431654): ras-related protein Rap-1A [K04353]
- FOS (101431782): proto-oncogene c-Fos [K04379]
- TNFRSF1A (101431862): tumor necrosis factor receptor superfamily member 1A [K03158]
- INSR (101431970): insulin receptor isoform X1 [K04527; EC 2.7.10.1]
- RASGRP2 (101431978): RAS guanyl-releasing protein 2 [K12361]
- MAP4K1 (101432008): mitogen-activated protein kinase kinase kinase kinase 1 [K04408; EC 2.7.11.1]
- NF1 (101432181): neurofibromin [K08052]
- SRF (101432336): serum response factor [K04378]
- DUSP8 (101433067): dual specificity protein phosphatase 8 [K04459; EC 3.1.3.16, 3.1.3.48]
- 101433158: dual specificity protein phosphatase 5 [K04459; EC 3.1.3.16, 3.1.3.48]
- CSF1 (101433349): macrophage colony-stimulating factor 1 isoform X1 [K05453]
- SOS2 (101433544): son of sevenless homolog 2 [K03099]
- RPS6KA2 (101433632): ribosomal protein S6 kinase alpha-2 isoform X1 [K04373; EC 2.7.11.1]
- ARTN (101433644): artemin isoform X1 [K25415]
- FGF5 (101433683): fibroblast growth factor 5 [K04358]
- FLT1 (101433858): vascular endothelial growth factor receptor 1 [K05096; EC 2.7.10.1]
- MAP4K2 (101433878): LOW QUALITY PROTEIN: mitogen-activated protein kinase kinase kinase kinase 2 [K04414; EC 2.7.11.1]
- MAP3K21 (101433953): mitogen-activated protein kinase kinase kinase 21 isoform X1 [K17534; EC 2.7.11.25]
- TAOK1 (101434542): LOW QUALITY PROTEIN: serine/threonine-protein kinase TAO1 [K04429; EC 2.7.11.1]
- TGFB3 (101434549): transforming growth factor beta-3 [K13377]
- ANGPT2 (101434699): angiopoietin-2 isoform X1 [K05466]
- CRKL (101434926): crk-like protein isoform X1 [K04438]
- MAP3K9 (101435256): mitogen-activated protein kinase kinase kinase 9 isoform X2 [K04417; EC 2.7.11.25]
- MAP2K1 (101435268): dual specificity mitogen-activated protein kinase kinase 1 isoform X1 [K04368; EC 2.7.12.2]
- RASGRF2 (101435283): ras-specific guanine nucleotide-releasing factor 2 isoform X1 [K12326]
- CACNB4 (101435286): voltage-dependent L-type calcium channel subunit beta-4 isoform X1 [K04865]
- PAK1 (101435652): serine/threonine-protein kinase PAK 1 [K04409; EC 2.7.11.1]
- MAPK3 (101435742): mitogen-activated protein kinase 3 [K04371; EC 2.7.11.24]
- MAP3K4 (101435792): mitogen-activated protein kinase kinase kinase 4 isoform X2 [K04428; EC 2.7.11.25]
- PPP3CB (101435854): serine/threonine-protein phosphatase 2B catalytic subunit beta isoform isoform X1 [K04348; EC 3.1.3.16]
- MAP4K3 (101436324): mitogen-activated protein kinase kinase kinase kinase 3 isoform X1 [K04406; EC 2.7.11.1]
- 101436647: protein max-like [K04453]
- FGF7 (101436951): fibroblast growth factor 7 [K04358]
- CDC25B (101437007): M-phase inducer phosphatase 2 [K05866; EC 3.1.3.48]
- RPS6KA1 (101437144): ribosomal protein S6 kinase alpha-1 isoform X1 [K04373; EC 2.7.11.1]
- MET (101437323): hepatocyte growth factor receptor precursor [K05099; EC 2.7.10.1]
- NFKB1 (101437556): LOW QUALITY PROTEIN: nuclear factor NF-kappa-B p105 subunit [K02580]
- TGFB1 (101437737): transforming growth factor beta-1 [K13375]
- TRAF6 (101438500): TNF receptor-associated factor 6 [K03175; EC 2.3.2.27]
- MECOM (101438899): MDS1 and EVI1 complex locus protein EVI1 isoform X2 [K04462; EC 2.1.1.367]
- RASA2 (101439000): ras GTPase-activating protein 2 [K08053]
- MAP3K20 (101439142): mitogen-activated protein kinase kinase kinase 20 isoform X1 [K04424; EC 2.7.11.25]
- GADD45G (101439228): growth arrest and DNA damage-inducible protein GADD45 gamma [K04402]
- PLA2G4A (101439353): cytosolic phospholipase A2 [K16342; EC 3.1.1.4]
- MAPK8IP2 (101439368): C-Jun-amino-terminal kinase-interacting protein 2 [K04435]
- IKBKG (101439489): NF-kappa-B essential modulator isoform X1 [K07210]
- PTPRR (101439549): receptor-type tyrosine-protein phosphatase R isoform X1 [K04458; EC 3.1.3.48]
- TAOK2 (101439571): serine/threonine-protein kinase TAO2 isoform X1 [K04429; EC 2.7.11.1]
- ECSIT (101440435): evolutionarily conserved signaling intermediate in Toll pathway, mitochondrial [K04405]
- PPM1B (101440611): protein phosphatase 1B isoform X1 [K04461; EC 3.1.3.16]
- MAP3K6 (101440696): mitogen-activated protein kinase kinase kinase 6 [K04425; EC 2.7.11.25]
- IGF1 (101440893): insulin-like growth factor I isoform X1 [K05459]
- PPP3R2 (101440970): calcineurin subunit B type 2 [K06268]
- ERBB4 (101441399): receptor tyrosine-protein kinase erbB-4 [K05085; EC 2.7.10.1]
- IL1A (101441434): interleukin-1 alpha isoform X1 [K04383]
- PAK2 (101441490): serine/threonine-protein kinase PAK 2 [K04410; EC 2.7.11.1]
- MAP3K2 (101441585): mitogen-activated protein kinase kinase kinase 2 [K04420; EC 2.7.11.25]
- RASGRP1 (101441784): RAS guanyl-releasing protein 1 isoform X1 [K04350]
- DUSP10 (101441820): dual specificity protein phosphatase 10 [K20216; EC 3.1.3.16, 3.1.3.48]
- RRAS2 (101441858): ras-related protein R-Ras2 isoform X1 [K07830]
- CASP3 (101441936): caspase-3 isoform X1 [K02187; EC 3.4.22.56]
- FGF17 (101442177): fibroblast growth factor 17 isoform X1 [K04358]
- PSPN (101442244): persephin [K25416]
- CACNA2D2 (101442552): voltage-dependent calcium channel subunit alpha-2/delta-2 [K04859]
- NGF (101442636): beta-nerve growth factor [K02582]
- IL1RAP (101442775): interleukin-1 receptor accessory protein isoform X3 [K04723]
- FGF10 (101443033): fibroblast growth factor 10 [K04358]
- RAC2 (101443248): Ras-related C3 botulinum toxin substrate 2 [K07860]
- PPM1A (101443460): protein phosphatase 1A [K04457; EC 3.1.3.16]
- PDGFC (101443644): platelet-derived growth factor C isoform X1 [K05450]
- MAP3K12 (101443875): LOW QUALITY PROTEIN: mitogen-activated protein kinase kinase kinase 12 [K04423; EC 2.7.11.25]
- DUSP5 (101444378): dual specificity protein phosphatase 5 [K04459; EC 3.1.3.16, 3.1.3.48]
- FLT4 (101444399): FMS-like tyrosine kinase 4 [K05097; EC 2.7.10.1]
- EFNA5 (101444493): ephrin-A5 isoform X1 [K05462]
- FGF6 (101444714): fibroblast growth factor 6 [K04358]
- TGFB2 (101444912): transforming growth factor beta-2 isoform X1 [K13376]
- MAPKAPK5 (101445091): MAP kinase-activated protein kinase 5 isoform X1 [K04442; EC 2.7.11.1]
- HGF (101445147): hepatocyte growth factor isoform X1 [K05460]
- IL1B (101445167): interleukin-1 beta [K04519]
- MAPK8IP1 (101445307): C-Jun-amino-terminal kinase-interacting protein 1 isoform X1 [K04434]
- 101445359: ragulator complex protein LAMTOR3 [K04370]
- NRTN (101445389): neurturin isoform X2 [K25414]
- PRKACA (101445596): uncharacterized protein LOC101445596 [K04345; EC 2.7.11.11]
- AREG (101445661): amphiregulin isoform X1 [K09782]
- CACNG2 (101445739): voltage-dependent calcium channel gamma-2 subunit [K04867]
- AKT1 (101445813): RAC-alpha serine/threonine-protein kinase [K04456; EC 2.7.11.1]
- RASA1 (101445868): ras GTPase-activating protein 1 [K04352]
- PTPN7 (101445964): LOW QUALITY PROTEIN: tyrosine-protein phosphatase non-receptor type 7 [K18019; EC 3.1.3.48]
- ARRB2 (101446221): beta-arrestin-2 isoform X1 [K04439]
- CSF1R (101446468): macrophage colony-stimulating factor 1 receptor [K05090; EC 2.7.10.1]
- MAP3K1 (101446968): mitogen-activated protein kinase kinase kinase 1 isoform X1 [K04416; EC 2.7.11.25]
- IL1R1 (101447218): interleukin-1 receptor type 1 isoform X1 [K04386]
- PRKCG (101447351): protein kinase C gamma type isoform X1 [K19663; EC 2.7.11.13]
- TAB2 (101447376): TGF-beta-activated kinase 1 and MAP3K7-binding protein 2 isoform X1 [K04404]
- GADD45B (101447415): growth arrest and DNA damage-inducible protein GADD45 beta [K04402]
- ANGPT1 (101447530): angiopoietin-1 isoform X1 [K05465]
- MAPKAPK3 (101447774): MAP kinase-activated protein kinase 3 [K04444; EC 2.7.11.1]
- PRKCA (101447838): protein kinase C alpha type isoform X1 [K02677; EC 2.7.11.13]
- FGF20 (101447924): fibroblast growth factor 20 [K04358]
- EGFR (105746538): epidermal growth factor receptor [K04361; EC 2.7.10.1]
- 111761346: LOW QUALITY PROTEIN: protein max-like [K04453]

Compounds on the reference map, across all species:
Calcium cation; Diacylglycerol; Lipopolysaccharide; 3',5'-Cyclic AMP; D-myo-Inositol 1,4,5-trisphosphate

Diseases:
- Short-rib thoracic dysplasia (H02157)

Related pathways:
- Phosphatidylinositol signaling system; Cell cycle; p53 signaling pathway; Apoptosis; Wnt signaling pathway; TNF signaling pathway
